Organism: Flavobacterium bizetiae. Proteins placed by automatic annotation (unreviewed entries).

Sub-pathway: (S)-3-hydroxy-3-methylglutaryl-CoA from (R)-mevalonate
Step 1 of 1: hydroxymethylglutaryl-CoA reductase (EC 1.1.1.88). Genes: mvaA (FLA105534_02219, A0A6J4GHG9)
  (R)-mevalonate + 2 NAD(+) + CoA = (3S)-3-hydroxy-3-methylglutaryl-CoA + 2 NADH + 2 H(+) [RHEA:14833]

Pathway: (R)-mevalonate degradation (metabolic intermediate metabolism) in Flavobacterium bizetiae.
